Virion - Hepatitis viruses - Dasypus novemcinctus (nine-banded armadillo)
KEGG pathway dnm03272
Organism: Dasypus novemcinctus (nine-banded armadillo) (Eukaryotes > Animals > Mammals > other Eutheria)
Projected from a reference pathway through KEGG orthologs, so not all of it need apply to this organism.
Class: Genetic Information Processing > Information processing in viruses

Genes:
  DPP4 (101418034): dipeptidyl-peptidase 4 [K01278; EC 3.4.14.5]
  EGFR (105746538): epidermal growth factor receptor [K04361; EC 2.7.10.1]
  CLDN34 (101410640): claudin-34 [K06087]
  CLDN17 (101411848): claudin-17 [K06087]
  CLDN7 (101413056): claudin-7 [K06087]
  CLDN14 (101413480): claudin-14 [K06087]
  CLDN5 (101414272): claudin-5 [K06087]
  CLDN25 (101416315): putative claudin-25 [K06087]
  CLDN15 (101416898): claudin-15 [K06087]
  CLDN19 (101418006): claudin-19 [K06087]
  CLDN3 (101421454): claudin-3 [K06087]
  CLDN12 (101423278): claudin-12 [K06087]
  CLDN23 (101425087): claudin-23 [K06087]
  CLDN18 (101433682): claudin-18 isoform X1 [K06087]
  CLDN2 (101433876): claudin-2 [K06087]
  CLDN22 (101435214): claudin-22 [K06087]
  101436064: putative claudin-24 [K06087]
  CLDN4 (101438150): claudin-4 [K06087]
  CLDN10 (101439409): claudin-10 isoform X1 [K06087]
  CLDN6 (101441290): claudin-6 [K06087]
  CLDN9 (101441726): claudin-9 [K06087]
  CLDN1 (101441900): claudin-1 [K06087]
  CLDN16 (101442334): LOW QUALITY PROTEIN: claudin-16 [K06087]
  CLDN20 (101445859): claudin-20 [K06087]
  CLDN11 (101447459): claudin-11 [K06087]
  OCLN (101445217): occludin [K06088]
  HSPG2 (101425366): basement membrane-specific heparan sulfate proteoglycan core protein [K06255]
  CD9 (101433344): CD9 antigen [K06460]
  CD63 (101442663): CD63 antigen [K06497]
  CD81 (101436684): CD81 antigen [K06508]
  LAMP2 (101414830): lysosome-associated membrane glycoprotein 2 [K06528]
  LAMP1 (101444490): lysosome-associated membrane glycoprotein 1 isoform X1 [K06528]
  EPCAM (101420676): epithelial cell adhesion molecule [K06737]
  TSG101 (101432193): tumor susceptibility gene 101 protein isoform X1 [K12183]
  CHMP4A (101440316): transmembrane 9 superfamily member 1 isoform X2 [K12194]
  CHMP4B (101447694): charged multivesicular body protein 4b [K12194]
  VPS4A (101416497): vacuolar protein sorting-associated protein 4A [K12196]
  VPS4B (101438946): vacuolar protein sorting-associated protein 4B [K12196]
  CHMP1B (101426497): charged multivesicular body protein 1b [K12197]
  CHMP1A (101442741): charged multivesicular body protein 1a [K12197]
  PDCD6IP (101418997): programmed cell death 6-interacting protein isoform X1 [K12200]
  LDLR (101411649): low-density lipoprotein receptor [K12473]
  SCARB1 (101416759): LOW QUALITY PROTEIN: scavenger receptor class B member 1 [K13885]
  SLC10A1 (101411158): sodium/bile acid cotransporter [K14341]
  CHMP7 (101438798): charged multivesicular body protein 7 [K15053]
  IST1 (101433121): IST1 homolog isoform X1 [K19476]
  TGOLN2 (101416877): trans-Golgi network integral membrane protein [K27870]
